A KEGG organism pathway
Organism: Vidua macroura (Pin-tailed whydah) (Eukaryotes > Animals > Birds > Passeriformes)
Genes are placed on KEGG's reference pathway by orthology. The organism may not use every step.
Only part of this genome's gene assignments is listed here.

## Reaction sequence 1 (genes listed for only part of it)
1) L-Histidine => Urocanate. L-Histidine <=> Urocanate + Ammonia (R01168, EC 4.3.1.3). Catalysed by histidine ammonia-lyase: HAL (128808038).
2) Urocanate => 4-Imidazolone-5-propanoate. 4-Imidazolone-5-propanoate <=> Urocanate + H2O (R02914, EC 4.2.1.49). Catalysed by urocanate hydratase: UROC1 (128814132).
3) 4-Imidazolone-5-propanoate => N-Formimino-L-glutamate. 4-Imidazolone-5-propanoate + H2O <=> N-Formimino-L-glutamate (R02288, EC 3.5.2.7). Catalysed by imidazolonepropionase: AMDHD1 (128807416).
4) N-Formimino-L-glutamate => N-Formyl-L-glutamate. Reaction R02286.
5) N-Formyl-L-glutamate => L-Glutamate. Reaction R00525.

## Further reactions
* beta-Alanyl-N(pi)-methyl-L-histidine => N(pi)-Methyl-L-histidine. beta-Alanyl-N(pi)-methyl-L-histidine + H2O <=> beta-Alanine + N(pi)-Methyl-L-histidine (R03288, EC 3.4.13.20). Catalysed by beta-Ala-His dipeptidase: CNDP1 (128805044).
* Imidazole-4-acetaldehyde => Imidazole-4-acetate. Imidazole-4-acetaldehyde + NAD+ + H2O <=> Imidazole-4-acetate + NADH + H+ (R04065, EC 1.2.1.3). Catalysed by aldehyde dehydrogenase family 9 member A1: ALDH9A1 (128811572); aldehyde dehydrogenase family 7 member A1: ALDH7A1 (128821896).
* Carnosine => L-Histidine. Carnosine + H2O <=> beta-Alanine + L-Histidine (R01166, EC 3.4.13.18, 3.4.13.20). Catalysed by beta-Ala-His dipeptidase: CNDP1; cytosolic nonspecific dipeptidase: CNDP2 (128805033).
* N-Methylhistamine => Methylimidazole acetaldehyde. N-Methylhistamine + H2O + Oxygen <=> Methylimidazole acetaldehyde + Ammonia + Hydrogen peroxide (R04674, EC 1.4.3.4). Catalysed by monoamine oxidase: MAOB (128803887), 128803902.
* Methylimidazole acetaldehyde => Methylimidazoleacetic acid. Methylimidazole acetaldehyde + NAD+ + H2O <=> Methylimidazoleacetic acid + NADH + H+ (R04996, EC 1.2.1.5). Catalysed by aldehyde dehydrogenase (NAD(P)+): 128808630.
* Carnosine => beta-Alanyl-N(pi)-methyl-L-histidine. S-Adenosyl-L-methionine + Carnosine <=> S-Adenosyl-L-homocysteine + beta-Alanyl-N(pi)-methyl-L-histidine (R02144, EC 2.1.1.22). Catalysed by carnosine N-methyltransferase: CARNMT1 (128822101).

The pathway described above: Histidine metabolism - Vidua macroura (Pin-tailed whydah)
KEGG pathway vmc00340
Class: Metabolism > Amino acid metabolism
